# Protein homeostasis > ubiquitin-proteasome system > ubiquitin-fold protein conjugation > Cullin-based ubiquitylation complexes > CUL3-BTB E3 ubiquitin ligase complexes > BTB/POZ substrate adaptor activities > substrate adaptor (NPY)

Organism: Allium sativum
Source: MapMan bin assignment (PLAZA 5.0)

Genes assigned to this bin (4):
- Asa8G02587
- Asa1G00877
- Asa2G01765
- Asa4G04898

Identifier: 19.2.2.8.2.2.8
Parent bin: Protein homeostasis > ubiquitin-proteasome system > ubiquitin-fold protein conjugation > Cullin-based ubiquitylation complexes > CUL3-BTB E3 ubiquitin ligase complexes > BTB/POZ substrate adaptor activities
